Organism: Alkaliphilus peptidifermentans DSM 18978. Proteins placed by automatic annotation (unreviewed entries).

Sub-pathway: L-asparagine from L-aspartate (ammonia route)
Step 1 of 1: aspartate--ammonia ligase (EC 6.3.1.1). Genes: asnA (SAMN03080606_03593, A0A1G5KM43)
  L-aspartate + NH4(+) + ATP = L-asparagine + AMP + diphosphate + H(+) [RHEA:11372]

Pathway: L-asparagine biosynthesis (amino-acid biosynthesis) in Alkaliphilus peptidifermentans DSM 18978.
